Organism: Porphyromonas gingivicanis. Proteins placed by automatic annotation (unreviewed entries).

Sub-pathway: lipid IV(A) from (3R)-3-hydroxytetradecanoyl-[acyl-carrier-protein] and UDP-N-acetyl-alpha-D-glucosamine
Step 2 of 6: UDP-3-O-acyl-N-acetylglucosamine deacetylase (EC 3.5.1.108); 3-hydroxyacyl-[acyl-carrier-protein] dehydratase (EC 4.2.1.59). Genes: lpxC (HQ36_03660, A0A0A2G6L9)
  a UDP-3-O-[(3R)-3-hydroxyacyl]-N-acetyl-alpha-D-glucosamine + H2O = a UDP-3-O-[(3R)-3-hydroxyacyl]-alpha-D-glucosamine + acetate [RHEA:67816]
  a (3R)-hydroxyacyl-[ACP] = a (2E)-enoyl-[ACP] + H2O [RHEA:13097]
Step 6 of 6: tetraacyldisaccharide 4'-kinase (EC 2.7.1.130). Genes: lpxK (HQ36_04830, A0A0A2G4K3)
  a lipid A disaccharide + ATP = a lipid IVA + ADP + H(+) [RHEA:67840]

Pathway: lipid IV(A) biosynthesis (glycolipid biosynthesis) in Porphyromonas gingivicanis.
